Glyoxylate and dicarboxylate metabolism in Pontibacter chinhatensis LP51
Subsystem of EMBL GEMs Pontibacter chinhatensis LP51, a genome-scale metabolic model of Pontibacter chinhatensis LP51. It holds 3 reactions and 3 genes.
The model file names no subsystems; reactions are grouped by the subsystem or pathway that their identifiers have in BiGG, VMH, KEGG or MetaCyc, so a group may be only a fragment of its pathway.

1. Glycolate oxidase (GLYCTO1), EC 1.1.3.15
   Glycolate + O2 -> Glyoxylate + Hydrogen peroxide  (cytosol)
   Genes: WP_092099947.1

2. Glyoxylate oxidase (GLXO1)
   Glyoxylate + H2O + Nicotinamide adenine dinucleotide -> 2 H+ + Nicotinamide adenine dinucleotide - reduced + Oxalate  (cytosol)
   Genes: WP_092104339.1

3. Glycine oxidase (GLYO1), EC 1.4.3.19, 1.4.3.3
   Glycine + H2O + O2 -> Glyoxylate + Hydrogen peroxide + Ammonium  (cytosol)
   Genes: WP_092100244.1

Genes: WP_092104339.1, WP_092099947.1, WP_092100244.1